Pathway: Bacterial secretion system - Sphingomonas morindae
KEGG pathway smor03070
Organism: Sphingomonas morindae (Prokaryotes > Bacteria > Alphaproteobacteria > Sphingomonas)
The steps and any description are KEGG's general ones. This genome's genes are matched to them by orthology.
Only part of this genome's gene assignments is listed here.
Class: Environmental Information Processing > Membrane transport

[Genes]
secA (LHA26_15450): preprotein translocase subunit SecA [K03070; EC 7.4.2.8]
secB (LHA26_05670): preprotein translocase subunit SecB [K03071]
secD (LHA26_04800): preprotein translocase subunit SecD [K03072]
secE (LHA26_08330): preprotein translocase subunit SecE [K03073]
secF (LHA26_04795): preprotein translocase subunit SecF [K03074]
secY (LHA26_11095): preprotein translocase subunit SecY [K03076]
ffh (LHA26_00945): signal recognition particle protein [K03106; EC 3.6.5.4]
ftsY (LHA26_00965): fused signal recognition particle receptor [K03110]
tatC (LHA26_02120): sec-independent protein translocase protein TatC [K03118]
virB11 (LHA26_02885): P-type DNA transfer ATPase VirB11 [K03196; EC 7.4.2.8]
LHA26_02865: VirB4 family type IV secretion/conjugal transfer ATPase [K03199; EC 7.4.2.8]
yajC (LHA26_04805): preprotein translocase subunit YajC [K03210]
yidC (LHA26_05635): YidC/Oxa1 family membrane protein insertase [K03217]
tssM (LHA26_17220): type VI secretion system protein ImpL [K11891]
icmH (LHA26_17215): type VI secretion system protein ImpK [K11892]
vgrG (LHA26_17245): type VI secretion system secreted protein VgrG [K11904]
tssH (LHA26_17185): type VI secretion system protein VasG [K11907]
